Organism: Rhizobium johnstonii 3841. Proteins placed by automatic annotation (unreviewed entries).

Member: L-erythrulose-1-phosphate isomerase (EC 5.3.1.33). Genes: tpiA2 (pRL120209, Q1M4Q0), tpiA (RL2513, Q1MGC2)
  L-erythrulose 1-phosphate = D-erythrulose 4-phosphate [RHEA:49588]

Pathway: erythritol degradation (carbohydrate metabolism) in Rhizobium johnstonii 3841.
